# Multi-process regulation > UPR (Unfolded Protein Response) signalling > S1P/S2P-bZIP17/28 pathway > transcription factor (bZIP17/28)

Organism: Anthoceros agrestis
Source: MapMan bin assignment (PLAZA 5.0)

Genes assigned to this bin (1):
- AagrBONN_evm.TU.Sc2ySwM_344.4987

Identifier: 27.11.2.3
Parent bin: Multi-process regulation > UPR (Unfolded Protein Response) signalling > S1P/S2P-bZIP17/28 pathway
